A KEGG organism pathway
Organism: Vibrio chagasii YSX05
Genes are placed on KEGG's reference pathway by orthology. The organism may not use every step.
Only part of this genome's gene assignments is listed here.

## Reactions
  Pyruvate + Thiamin diphosphate => 2-(alpha-Hydroxyethyl)thiamine diphosphate. Pyruvate + Thiamin diphosphate <=> 2-(alpha-Hydroxyethyl)thiamine diphosphate + CO2 (R00014, EC 1.2.4.1). Catalysed by pyruvate dehydrogenase E1 component: aceE (L0991_00475).
  2-(alpha-Hydroxyethyl)thiamine diphosphate + Enzyme N6-(lipoyl)lysine <=> [Dihydrolipoyllysine-residue acetyltransferase] S-acetyldihydrolipoyllysine + Thiamin diphosphate (R03270, EC 1.2.4.1). Catalysed by pyruvate dehydrogenase E1 component: aceE.
  [Protein]-S8-aminomethyldihydrolipoyllysine + Tetrahydrofolate <=> Dihydrolipoylprotein + 5,10-Methylenetetrahydrofolate + Ammonia (R04125, EC 2.1.2.10). Catalysed by glycine cleavage system T protein (aminomethyltransferase): gcvT (L0991_15140).
  2-Oxoglutarate + Thiamin diphosphate => 3-Carboxy-1-hydroxypropyl-ThPP. 2-Oxoglutarate + Thiamin diphosphate <=> 3-Carboxy-1-hydroxypropyl-ThPP + CO2 (R00621, EC 1.2.4.2). Catalysed by 2-oxoglutarate dehydrogenase E1 component: sucA (L0991_02025).
  3-Carboxy-1-hydroxypropyl-ThPP + Enzyme N6-(lipoyl)lysine <=> [Dihydrolipoyllysine-residue succinyltransferase] S-succinyldihydrolipoyllysine + Thiamin diphosphate (R03316, EC 1.2.4.2). Catalysed by 2-oxoglutarate dehydrogenase E1 component: sucA.
  [Dihydrolipoyllysine-residue succinyltransferase] S-glutaryldihydrolipoyllysine => Enzyme N6-(dihydrolipoyl)lysine + Glutaryl-CoA. Glutaryl-CoA + Enzyme N6-(dihydrolipoyl)lysine <=> CoA + [Dihydrolipoyllysine-residue succinyltransferase] S-glutaryldihydrolipoyllysine (R02571, EC 2.3.1.61). Catalysed by 2-oxoglutarate dehydrogenase E2 component (dihydrolipoamide succinyltransferase): odhB (L0991_02030).
  [Dihydrolipoyllysine-residue succinyltransferase] S-succinyldihydrolipoyllysine => Succinyl-CoA + Enzyme N6-(dihydrolipoyl)lysine. Succinyl-CoA + Enzyme N6-(dihydrolipoyl)lysine <=> CoA + [Dihydrolipoyllysine-residue succinyltransferase] S-succinyldihydrolipoyllysine (R02570, EC 2.3.1.61). Catalysed by 2-oxoglutarate dehydrogenase E2 component (dihydrolipoamide succinyltransferase): odhB.

Name of this pathway: Lipoic acid metabolism - Vibrio chagasii YSX05
KEGG pathway vcg00785
Class: Metabolism > Metabolism of cofactors and vitamins
